# Cytoskeleton in muscle cells - Aegilops tauschii (wheat D)
KEGG pathway ats04820
Organism: Aegilops tauschii (wheat D) (Eukaryotes > Plants > Monocots > Grass family)
Genes are placed on KEGG's reference pathway by orthology. The organism may not use every step.
Class: Cellular Processes > Cell motility

Genes
- 109784851: collagen alpha-1(I) chain-like [K06236]
- 109764679: F-actin-capping protein subunit alpha [K10364]
- 109764994: probable F-actin-capping protein subunit beta [K10365]
- 109780572: enolase [K01689; EC 4.2.1.11]
- 109757391: cytosolic enolase 3 isoform X1 [K01689; EC 4.2.1.11]
- 109784017: enolase 1 isoform X1 [K01689; EC 4.2.1.11]
- 109749007: enolase-like isoform X1 [K01689; EC 4.2.1.11]
- 109753304: enolase 1, chloroplastic [K01689; EC 4.2.1.11]
- 109734900: probable AMP deaminase [K01490; EC 3.5.4.6]
- 109753999: probable AMP deaminase isoform X1 [K01490; EC 3.5.4.6]
- 109756393: protein SAD1/UNC-84 domain protein 1-like [K19347]
- 109778756: protein SAD1/UNC-84 domain protein 1-like [K19347]
